Tetrahydrofolate interconversion in Trypanosoma theileri

Class: One-carbon metabolism. Proteins placed by automatic annotation (unreviewed entries).

Member: glycine hydroxymethyltransferase (EC 2.1.2.1). Genes: TM35_000291260 (A0A1X0NNF7), TM35_000241800 (A0A1X0NSD5)
  (6R)-5,10-methylene-5,6,7,8-tetrahydrofolate + glycine + H2O = (6S)-5,6,7,8-tetrahydrofolate + L-serine [RHEA:15481]
Other members. Genes: TM35_000341800 (A0A1X0NM13), TM35_000072370 (A0A1X0P286)
